One subsystem of EMBL GEMs Alicycliphilus denitrificans K601, a genome-scale metabolic model of Alicycliphilus denitrificans K601: 10 reactions and 6 genes.
The model file names no subsystems; reactions are grouped by the subsystem or pathway that their identifiers have in BiGG, VMH, KEGG or MetaCyc, so a group may be only a fragment of its pathway.

1. Benzaldehyde dehydrogenase, EC 1.2.1.29
   H2O + NAD+ + Benzaldehyde → 2 H+ + NADH + Benzoate  (cytosol)
   Genes: WP_013723232.1

2. Succinyl:benzoate CoA transferase
   4 H+ + Succinyl-CoA + Benzoate ⇌ Succinate + Benzoyl-CoA  (cytosol)
   Genes: WP_013517090.1

3. Benzoylsuccinyl-CoA thiolase
   CoA + 4 H+ + O-Succinylbenzoyl-CoA ⇌ Succinyl-CoA + Benzoyl-CoA  (cytosol)

4. Benzylsuccinate CoA-transferase, EC 2.8.3.15
   Succinyl-CoA + Benzylsuccinate ⇌ Succinate + Benzylsuccinyl-CoA  (cytosol)
   Genes: WP_013520101.1 and WP_013721297.1

5. Succinyl:4-hydroxybenzoate CoA transferase
   4-Hydroxybenzoate + Succinyl-CoA ⇌ Succinate + 4 hydroxybenoyl CoA  (cytosol)
   Genes: WP_013517090.1

6. Benzylsuccinyl-CoA dehydrogenase
   FADH2 + E-Phenylitaconyl-CoA → FAD + Benzylsuccinyl-CoA  (cytosol)
   Genes: WP_013520088.1

7. Benzylsuccinate synthase, EC 4.1.99.11
   Fumarate + Toluene ⇌ Benzylsuccinate  (cytosol)

8. Phenylitaconyl-CoA hydratase, EC 4.2.1.-
   H2O + E-Phenylitaconyl-CoA ⇌ (Hydroxymethylphenyl)succinyl-CoA  (cytosol)
   Genes: WP_013520087.1

9. 2-[hydroxy(phenyl)methyl]-succinyl-CoA dehydrogenase
   NAD+ + (Hydroxymethylphenyl)succinyl-CoA ⇌ H+ + NADH + O-Succinylbenzoyl-CoA  (cytosol)

10. VNDH 2, EC 1.2.1.64
   H2O + NAD+ + 4-Hydroxybenzaldehyde → 4-Hydroxybenzoate + 2 H+ + NADH  (cytosol)
   Genes: WP_013723232.1

Subsystem: Aromatic Compound degradation